A KEGG organism pathway
Organism: Thiohalocapsa sp. PB-PSB1 (Prokaryotes > Bacteria > other Gammaproteobacteria > Thiohalocapsa)
Derived from the reference map by orthology, which does not show that the pathway is active here.

[Interactions and regulation (reference wiring, genes placed by orthology)]
  Polymyxin B (INN)/Colistin (INN) activates N838_02940 [parS].
  N838_14275 [cpxR] induces expression of N838_03965 [amiABC]/N838_07070 [amiABC], N838_22680 [degP]/N838_26500 [degP]/N838_18495 [degP] and N838_07605 [dsbA].
  N838_23880 [acrA] group (N838_23880 [acrA], N838_00250 [acrA], N838_01135 [acrA], N838_04565 [acrA]) binds N838_23885 [acrB]/N838_00255 [acrB]/N838_01130 [acrB].
  The complex of N838_23880 [acrA] group + N838_23885 [acrB]/N838_00255 [acrB]/N838_01130 [acrB] binds N838_03360 [tolC].
  lpxA activates KDO2-lipid A.

[Genes]
  N838_02940: HAMP domain-containing protein [K18072; EC 2.7.13.3]
  N838_06555: glycosyltransferase [K10012; EC 2.4.2.53]
  N838_27455: 4-deoxy-4-formamido-L-arabinose-phosphoundecaprenol deformylase [K13014; EC 3.5.1.-]
  N838_14275: response regulator [K07662]
  N838_03965: AMIN domain-containing protein [K01448; EC 3.5.1.28]
  N838_07070: hypothetical protein [K01448; EC 3.5.1.28]
  N838_22680: DegQ family serine endoprotease [K04771; EC 3.4.21.107]
  N838_26500: trypsin-like serine protease [K04771; EC 3.4.21.107]
  N838_18495: DegQ family serine endoprotease [K04771; EC 3.4.21.107]
  N838_07605: thiol:disulfide interchange protein DsbA/DsbL [K03673; EC 1.8.4.15]
  N838_23880: efflux RND transporter periplasmic adaptor subunit [K03585]
  N838_00250: efflux RND transporter periplasmic adaptor subunit [K03585]
  N838_01135: efflux RND transporter periplasmic adaptor subunit [K03585]
  N838_04565: efflux RND transporter periplasmic adaptor subunit [K03585]
  N838_23885: MMPL family transporter [K18138]
  N838_00255: efflux RND transporter permease subunit [K18138]
  N838_01130: multidrug efflux RND transporter permease subunit [K18138]
  N838_03360: TolC family outer membrane protein [K12340]
  lpxA (N838_31535): acyl-ACP--UDP-N-acetylglucosamine O-acyltransferase [K00677; EC 2.3.1.129]
  lpxA (N838_16740): acyl-ACP--UDP-N-acetylglucosamine O-acyltransferase [K00677; EC 2.3.1.129]

The pathway described above: Cationic antimicrobial peptide (CAMP) resistance - Thiohalocapsa sp. PB-PSB1
KEGG pathway thip01503
Class: Human Diseases > Drug resistance: antimicrobial
